# Valine, leucine and isoleucine biosynthesis - Stenotrophomonas geniculata
KEGG pathway sgen00290
Organism: Stenotrophomonas geniculata (Prokaryotes > Bacteria > other Gammaproteobacteria > Stenotrophomonas)
The steps and any description are KEGG's general ones. This genome's genes are matched to them by orthology.
Class: Metabolism > Amino acid metabolism

## Valine/isoleucine biosynthesis, pyruvate => valine / 2-oxobutanoate => isoleucine (module M00019, complete in this genome)
1) Pyruvate => (S)-2-Acetolactate. (S)-2-Acetolactate + CO2 <=> 2 Pyruvate (R00226, EC 2.2.1.6). Catalysed by acetolactate synthase I/II/III large subunit: RKE57_09695, ilvG (RKE57_17360); acetolactate synthase II small subunit: RKE57_17365.
2) (S)-2-Acetolactate <=> 3-Hydroxy-3-methyl-2-oxobutanoic acid (R05071, EC 1.1.1.86). Catalysed by ketol-acid reductoisomerase: ilvC (RKE57_17355).
3) 3-Hydroxy-3-methyl-2-oxobutanoic acid <=> (R)-2,3-Dihydroxy-3-methylbutanoate. (R)-2,3-Dihydroxy-3-methylbutanoate + NADP+ <=> 3-Hydroxy-3-methyl-2-oxobutanoic acid + NADPH + H+ (R04440, EC 1.1.1.86). Catalysed by ketol-acid reductoisomerase: ilvC.
Alternative to steps 2-3: (S)-2-Acetolactate => (R)-2,3-Dihydroxy-3-methylbutanoate. (R)-2,3-Dihydroxy-3-methylbutanoate + NADP+ <=> (S)-2-Acetolactate + NADPH + H+ (R04439, EC 1.1.1.86). Catalysed by ketol-acid reductoisomerase: ilvC.
4) (R)-2,3-Dihydroxy-3-methylbutanoate => 3-Methyl-2-oxobutanoic acid. (R)-2,3-Dihydroxy-3-methylbutanoate <=> 3-Methyl-2-oxobutanoic acid + H2O (R04441, EC 4.2.1.9). Catalysed by dihydroxy-acid dehydratase: ilvD (RKE57_20095).
5) 3-Methyl-2-oxobutanoic acid => L-Valine. L-Valine + 2-Oxoglutarate <=> 3-Methyl-2-oxobutanoic acid + L-Glutamate (R01214, EC 2.6.1.42). Catalysed by branched-chain amino acid aminotransferase: RKE57_03435.
6) New starting compound: 2-Oxobutanoate => (S)-2-Aceto-2-hydroxybutanoate. Pyruvate + 2-Oxobutanoate <=> (S)-2-Aceto-2-hydroxybutanoate + CO2 (R08648, EC 2.2.1.6). Catalysed by acetolactate synthase I/II/III large subunit: RKE57_09695, ilvG; acetolactate synthase II small subunit: RKE57_17365.
7) (S)-2-Aceto-2-hydroxybutanoate <=> (R)-3-Hydroxy-3-methyl-2-oxopentanoate (R05069, EC 1.1.1.86). Catalysed by ketol-acid reductoisomerase: ilvC.
8) (R)-3-Hydroxy-3-methyl-2-oxopentanoate <=> (R)-2,3-Dihydroxy-3-methylpentanoate. (R)-2,3-Dihydroxy-3-methylpentanoate + NADP+ <=> (R)-3-Hydroxy-3-methyl-2-oxopentanoate + NADPH + H+ (R05068, EC 1.1.1.86). Catalysed by ketol-acid reductoisomerase: ilvC.
9) (R)-2,3-Dihydroxy-3-methylpentanoate => (S)-3-Methyl-2-oxopentanoic acid. (R)-2,3-Dihydroxy-3-methylpentanoate <=> (S)-3-Methyl-2-oxopentanoic acid + H2O (R05070, EC 4.2.1.9). Catalysed by dihydroxy-acid dehydratase: ilvD.
10) (S)-3-Methyl-2-oxopentanoic acid => L-Isoleucine. L-Isoleucine + 2-Oxoglutarate <=> (S)-3-Methyl-2-oxopentanoic acid + L-Glutamate (R02199, EC 2.6.1.42). Catalysed by branched-chain amino acid aminotransferase: RKE57_03435.

## Leucine biosynthesis, 2-oxoisovalerate => 2-oxoisocaproate (module M00432, complete in this genome)
1) 3-Methyl-2-oxobutanoic acid + Acetyl-CoA => alpha-Isopropylmalate. alpha-Isopropylmalate + CoA <=> Acetyl-CoA + 3-Methyl-2-oxobutanoic acid + H2O (R01213, EC 2.3.3.13). Catalysed by 2-isopropylmalate synthase: RKE57_17375.
2) alpha-Isopropylmalate <=> (2R,3S)-3-Isopropylmalate. alpha-Isopropylmalate <=> 2-Isopropylmaleate + H2O (R03968, EC 4.2.1.33). Catalysed by 3-isopropylmalate/(R)-2-methylmalate dehydratase large subunit: leuC (RKE57_17385); 3-isopropylmalate/(R)-2-methylmalate dehydratase small subunit: leuD (RKE57_17390). Then: (2R,3S)-3-Isopropylmalate <=> 2-Isopropylmaleate + H2O (R04001, EC 4.2.1.33). Catalysed by 3-isopropylmalate/(R)-2-methylmalate dehydratase large subunit: leuC; 3-isopropylmalate/(R)-2-methylmalate dehydratase small subunit: leuD.
3) (2R,3S)-3-Isopropylmalate => 4-Methyl-2-oxopentanoate. (2R,3S)-3-Isopropylmalate + NAD+ <=> (2S)-2-Isopropyl-3-oxosuccinate + NADH + H+ (R04426, EC 1.1.1.85). Catalysed by 3-isopropylmalate dehydrogenase: leuB (RKE57_17395). Then: 4-Methyl-2-oxopentanoate + CO2 <=> (2S)-2-Isopropyl-3-oxosuccinate (R01652). Non-enzymatic.

## Isoleucine biosynthesis, pyruvate => 2-oxobutanoate (module M00535, partly present)
1) Pyruvate => (R)-2-Methylmalate. Reaction R07399. No gene is listed for this step.
2) (R)-2-Methylmalate => 2-Methylmaleate. (R)-2-Methylmalate <=> 2-Methylmaleate + H2O (R03896, EC 4.2.1.35). Catalysed by 3-isopropylmalate/(R)-2-methylmalate dehydratase large subunit: leuC; 3-isopropylmalate/(R)-2-methylmalate dehydratase small subunit: leuD.
3) 2-Methylmaleate => D-erythro-3-Methylmalate. 2-Methylmaleate + H2O <=> D-erythro-3-Methylmalate (R03898, EC 4.2.1.35). Catalysed by 3-isopropylmalate/(R)-2-methylmalate dehydratase large subunit: leuC; 3-isopropylmalate/(R)-2-methylmalate dehydratase small subunit: leuD.
4) D-erythro-3-Methylmalate => 2-Oxobutanoate. 2-Oxobutanoate + CO2 + NADH + H+ <=> D-erythro-3-Methylmalate + NAD+ (R00994, EC 1.1.1.85). Catalysed by 3-isopropylmalate dehydrogenase: leuB.

## Further reactions
L-Threonine => 2-Oxobutanoate. L-Threonine <=> 2-Oxobutanoate + Ammonia (R00996, EC 4.3.1.19). Catalysed by threonine dehydratase: RKE57_17370, RKE57_20005.
3-Methyl-2-oxobutanoic acid <=> L-Valine. L-Valine + Pyruvate <=> 3-Methyl-2-oxobutanoic acid + L-Alanine (R01215, EC 2.6.1.66). Catalysed by alanine-synthesizing transaminase: RKE57_17555.
3-Methyl-2-oxobutanoic acid => L-Valine. L-Valine + H2O + NAD+ <=> 3-Methyl-2-oxobutanoic acid + Ammonia + NADH + H+ (R01434, EC 1.4.1.9). Catalysed by leucine dehydrogenase: RKE57_15385.
(S)-3-Methyl-2-oxopentanoic acid => L-Isoleucine. L-Isoleucine + NAD+ + H2O <=> (S)-3-Methyl-2-oxopentanoic acid + Ammonia + NADH + H+ (R02196, EC 1.4.1.9). Catalysed by leucine dehydrogenase: RKE57_15385.
L-Leucine <=> 4-Methyl-2-oxopentanoate. L-Leucine + H2O + NAD+ <=> 4-Methyl-2-oxopentanoate + Ammonia + NADH + H+ (R01088, EC 1.4.1.9). Catalysed by leucine dehydrogenase: RKE57_15385.
L-Leucine <=> 4-Methyl-2-oxopentanoate. L-Leucine + 2-Oxoglutarate <=> 4-Methyl-2-oxopentanoate + L-Glutamate (R01090, EC 2.6.1.42). Catalysed by branched-chain amino acid aminotransferase: RKE57_03435.

## Modules complete in this genome
Valine/isoleucine biosynthesis, pyruvate => valine / 2-oxobutanoate => isoleucine (M00019)
Isoleucine biosynthesis, threonine => 2-oxobutanoate => isoleucine (M00570)
Leucine biosynthesis, 2-oxoisovalerate => 2-oxoisocaproate (M00432)
